Organism: Oryza alta
Source: MapMan bin assignment (PLAZA 5.0)

Genes assigned to this bin (2):
- GWHGAZTO026746
- GWHGAZTO076639

MapMan bin: Multi-process regulation > RAM (Regulation of Ace2 and Morphogenesis) signalling > protein kinase component (SIK1)
Identifier: 27.12.3
Parent bin: Multi-process regulation > RAM (Regulation of Ace2 and Morphogenesis) signalling
